MapMan bin: Protein homeostasis > ubiquitin-proteasome system > 26S proteasome > 19S regulatory particle > ATPase components > regulatory component RPT4
Species: Chlamydomonas reinhardtii
Database: MapMan bin assignment (PLAZA 5.0)
Identifier: 19.2.5.2.1.4
Parent bin: Protein homeostasis > ubiquitin-proteasome system > 26S proteasome > 19S regulatory particle > ATPase components

Genes assigned to this bin (1):
- CHLRE_17g710150v5 (uncharacterized protein)
